Organism: Aegilops tauschii
Source: MapMan bin assignment (PLAZA 5.0)

Genes assigned to this bin (1):
- AET2Gv20564400

MapMan bin: Cell cycle organisation > mitosis and meiosis > meiotic recombination > meiotic crossover > class II interference-insensitive crossover pathway > MUS81-independent pathway > meiotic crossover formation factor (FANCD2)
Identifier: 13.3.5.5.2.2.2
Parent bin: Cell cycle organisation > mitosis and meiosis > meiotic recombination > meiotic crossover > class II interference-insensitive crossover pathway > MUS81-independent pathway
